MapMan bin: Protein biosynthesis > ribosome biogenesis > large ribosomal subunit (LSU) > LSU proteome > component RPL32
Species: Sorghum bicolor
Database: MapMan bin assignment (PLAZA 5.0)
Identifier: 17.1.2.1.33
Parent bin: Protein biosynthesis > ribosome biogenesis > large ribosomal subunit (LSU) > LSU proteome

Genes assigned to this bin (3):
- LOC8058961 (60S ribosomal protein L32-1)
- LOC8062414 (60S ribosomal protein L32-1)
- LOC8058962 (60S ribosomal protein L32-1)
